Organism: Kouleothrix aurantiaca. Proteins placed by automatic annotation (unreviewed entries).

Sub-pathway: (S)-dihydroorotate from bicarbonate
Step 2 of 3: aspartate carbamoyltransferase (EC 2.1.3.2). Genes: pyrB (SE17_10755, A0A0P9FJE3)
  carbamoyl phosphate + L-aspartate = N-carbamoyl-L-aspartate + phosphate + H(+) [RHEA:20013]

Sub-pathway: orotate from (S)-dihydroorotate (quinone route)
Step 1 of 1: dihydroorotate dehydrogenase (quinone) (EC 1.3.5.2). Genes: SE17_34065 (A0A0P9H5K5)
  (S)-dihydroorotate + a quinone = orotate + a quinol [RHEA:30187]

Sub-pathway: UMP from orotate
Step 2 of 2: orotidine-5'-phosphate decarboxylase (EC 4.1.1.23). Genes: SE17_34360 (A0A0P9EY13)
  orotidine 5'-phosphate + H(+) = UMP + CO2 [RHEA:11596]

Not placed at a step:
Other members. Genes: SE17_43805 (A0A0N8PQ29), SE17_30740 (A0A0P9DB29)

Pathway: UMP biosynthesis via de novo pathway (pyrimidine metabolism) in Kouleothrix aurantiaca.
